Valine, leucine and isoleucine degradation - Dickeya dianthicola
KEGG pathway ddq00280
Organism: Dickeya dianthicola (Prokaryotes > Bacteria > Enterobacteria > Dickeya)
The steps and any description are KEGG's general ones. This genome's genes are matched to them by orthology.
Class: Metabolism > Amino acid metabolism

Reactions:
  L-Leucine <=> 4-Methyl-2-oxopentanoate. L-Leucine + 2-Oxoglutarate <=> 4-Methyl-2-oxopentanoate + L-Glutamate (R01090, EC 2.6.1.42). Catalysed by branched-chain amino acid aminotransferase: DDI_4025.
  Enzyme N6-(dihydrolipoyl)lysine => Enzyme N6-(lipoyl)lysine. Enzyme N6-(dihydrolipoyl)lysine + NAD+ <=> Enzyme N6-(lipoyl)lysine + NADH + H+ (R07618, EC 1.8.1.4). Catalysed by dihydrolipoyl dehydrogenase: DDI_3524.
  2-Methylbut-2-enoyl-CoA => (2S,3S)-3-Hydroxy-2-methylbutanoyl-CoA. (2S,3S)-3-Hydroxy-2-methylbutanoyl-CoA <=> 2-Methylbut-2-enoyl-CoA + H2O (R04204, EC 4.2.1.17). Catalysed by 3-hydroxyacyl-CoA dehydrogenase / enoyl-CoA hydratase / 3-hydroxybutyryl-CoA epimerase: DDI_2768; 3-hydroxyacyl-CoA dehydrogenase / enoyl-CoA hydratase / 3-hydroxybutyryl-CoA epimerase / enoyl-CoA isomerase: DDI_4525.
  (2S,3S)-3-Hydroxy-2-methylbutanoyl-CoA <=> 2-Methylacetoacetyl-CoA. (2S,3S)-3-Hydroxy-2-methylbutanoyl-CoA + NAD+ <=> 2-Methylacetoacetyl-CoA + NADH + H+ (R04203, EC 1.1.1.35). Catalysed by 3-hydroxyacyl-CoA dehydrogenase / enoyl-CoA hydratase / 3-hydroxybutyryl-CoA epimerase: DDI_2768; 3-hydroxyacyl-CoA dehydrogenase / enoyl-CoA hydratase / 3-hydroxybutyryl-CoA epimerase / enoyl-CoA isomerase: DDI_4525.
  2-Methylacetoacetyl-CoA => Propanoyl-CoA + Acetyl-CoA. Propanoyl-CoA + Acetyl-CoA <=> CoA + 2-Methylacetoacetyl-CoA (R00927, EC 2.3.1.16). Catalysed by acetyl-CoA acyltransferase: DDI_4524.
  Acetyl-CoA <=> Acetoacetyl-CoA. 2 Acetyl-CoA <=> CoA + Acetoacetyl-CoA (R00238, EC 2.3.1.16). Catalysed by acetyl-CoA acyltransferase: DDI_4524.
  2-Methylprop-2-enoyl-CoA => (S)-3-Hydroxyisobutyryl-CoA. 2-Methylprop-2-enoyl-CoA + H2O <=> (S)-3-Hydroxyisobutyryl-CoA (R04224, EC 4.2.1.17). Catalysed by 3-hydroxyacyl-CoA dehydrogenase / enoyl-CoA hydratase / 3-hydroxybutyryl-CoA epimerase: DDI_2768; 3-hydroxyacyl-CoA dehydrogenase / enoyl-CoA hydratase / 3-hydroxybutyryl-CoA epimerase / enoyl-CoA isomerase: DDI_4525.
  3-Methylcrotonyl-CoA <=> 3-Hydroxyisovaleryl-CoA. 3-Hydroxyisovaleryl-CoA <=> 3-Methylcrotonyl-CoA + H2O (R04137, EC 4.2.1.17). Catalysed by 3-hydroxyacyl-CoA dehydrogenase / enoyl-CoA hydratase / 3-hydroxybutyryl-CoA epimerase: DDI_2768; 3-hydroxyacyl-CoA dehydrogenase / enoyl-CoA hydratase / 3-hydroxybutyryl-CoA epimerase / enoyl-CoA isomerase: DDI_4525.
  L-Valine <=> 3-Methyl-2-oxobutanoic acid. L-Valine + 2-Oxoglutarate <=> 3-Methyl-2-oxobutanoic acid + L-Glutamate (R01214, EC 2.6.1.42). Catalysed by branched-chain amino acid aminotransferase: DDI_4025.
  2-Methyl-3-oxopropanoate => Propanoyl-CoA. 2-Methyl-3-oxopropanoate + CoA + NAD+ <=> Propanoyl-CoA + CO2 + NADH + H+ (R00922, EC 1.2.1.27). Catalysed by malonate-semialdehyde dehydrogenase (acetylating) / methylmalonate-semialdehyde dehydrogenase: DDI_0576.
  L-Isoleucine <=> (S)-3-Methyl-2-oxopentanoic acid. L-Isoleucine + 2-Oxoglutarate <=> (S)-3-Methyl-2-oxopentanoic acid + L-Glutamate (R02199, EC 2.6.1.42). Catalysed by branched-chain amino acid aminotransferase: DDI_4025.
